A KEGG organism pathway
Organism: Anolis carolinensis (green anole) (Eukaryotes > Animals > Reptiles > Squamata)
Projected from a reference pathway through KEGG orthologs, so not all of it need apply to this organism.

## Interactions and regulation (reference wiring, genes placed by orthology)
  Progesterone activates pgr.
  pgr activates pik3ca group (pik3ca, pik3cb, pik3cd, pik3r3, pik3r2, pik3r1, 100567364 [PIK3CA_B_D]) and mapk10 group (mapk10, mapk8, mapk9, mapk12, mapk11, mapk13, mapk14).
  gnai3/gnai1/gnai2 inhibits adcy1 group (adcy1, adcy2, adcy3, adcy4, adcy5, adcy6, adcy7, adcy8, adcy9).
  adcy1 group is linked to prkacb/prkaca via 3',5'-Cyclic AMP.
  aurka activates cpeb2 group (cpeb2, cpeb4, cpeb3, cpeb1) by phosphorylation.
  hsp90aa1/hsp90ab1 activates mos.
  mos activates map2k1 by phosphorylation.
  map2k1 activates mapk1/mapk3 by phosphorylation.
  mapk1/mapk3 activates rps6ka3 group (rps6ka3, rps6ka2, rps6ka1, rps6ka6, 100553094 [RPS6KA]) by phosphorylation.
  rps6ka3 group activates bub1 by phosphorylation.
  rps6ka3 group inhibits pkmyt1 by phosphorylation.
  pkmyt1 inhibits cdk1 by phosphorylation.
  bub1 acts indirectly on mad1l1/mad2l1.
  plk1 activates cdc25b/cdc25c/cdc25a by phosphorylation.
  cdc25b/cdc25c/cdc25a activates cdk1 by dephosphorylation.
  ins activates igf1r.
  igf1r acts indirectly on pik3ca group and kras/100559807 [KRAS].
  pik3ca group is linked to akt3/akt2/akt1 via Phosphatidylinositol-3,4,5-trisphosphate/1-Phosphatidyl-1D-myo-inositol 3,4-bisphosphate.
  akt3/akt2/akt1 activates pde3b by phosphorylation.
  kras/100559807 [KRAS] activates braf/raf1/araf.
  igf1 activates igf1r.
  ccnb1 binds cdk1.

## Genes
  pik3ca (100562345): phosphatidylinositol-4,5-bisphosphate 3-kinase catalytic subunit alpha [K00922; EC 2.7.1.153]
  pik3cb (100567254): phosphatidylinositol-4,5-bisphosphate 3-kinase catalytic subunit beta [K00922; EC 2.7.1.153]
  100567364: phosphatidylinositol 4,5-bisphosphate 3-kinase catalytic subunit alpha isoform [K00922; EC 2.7.1.153]
  pik3cd (100568252): phosphatidylinositol-4,5-bisphosphate 3-kinase catalytic subunit delta [K00922; EC 2.7.1.153]
  cdk1 (100562632): cyclin dependent kinase 1 [K02087; EC 2.7.11.22, 2.7.11.23]
  bub1 (100559298): BUB1 mitotic checkpoint serine/threonine kinase [K02178; EC 2.7.11.1]
  cdk2 (100555545): cyclin dependent kinase 2 [K02206; EC 2.7.11.22]
  mad2l1 (100566557): MAD2 mitotic arrest deficient-like 1 (yeast) [K02537]
  cpeb2 (100551770): cytoplasmic polyadenylation element-binding protein [K02602]
  cpeb4 (100559974): cytoplasmic polyadenylation element-binding protein [K02602]
  cpeb3 (100562040): cytoplasmic polyadenylation element-binding protein [K02602]
  cpeb1 (100566637): cytoplasmic polyadenylation element-binding protein [K02602]
  pik3r3 (100554618): phosphoinositide-3-kinase regulatory subunit 3 [K02649]
  pik3r2 (100555182): phosphoinositide-3-kinase regulatory subunit 2 [K02649]
  pik3r1 (100556883): phosphoinositide-3-kinase regulatory subunit 1 [K02649]
  anapc1 (100560934): anaphase promoting complex subunit 1 [K03348]
  anapc2 (100561087): anaphase promoting complex subunit 2 [K03349]
  cdc27 (100564328): cell division cycle 27 [K03350]
  anapc4 (100566439): anaphase promoting complex subunit 4 [K03351]
  anapc5 (100556933): anaphase promoting complex subunit 5 [K03352]
  cdc16 (100561033): cell division cycle 16 [K03353]
  anapc7 (100561057): anaphase promoting complex subunit 7 [K03354]
  cdc23 (100558072): cell division cycle 23 [K03355]
  anapc10 (100552925): anaphase promoting complex subunit 10 [K03357]
  anapc11 (100564838): anaphase promoting complex subunit 11 [K03358]
  cdc26 (100559425): cell division cycle 26 [K03359]
  hsp90aa1 (100556064): heat shock protein 90 alpha family class A member 1 [K04079]
  hsp90ab1 (100567308): heat shock protein 90 alpha family class B member 1 [K04079]
  prkacb (100559138): protein kinase cAMP-activated catalytic subunit beta [K04345; EC 2.7.11.11]
  prkaca (103279522): cAMP-dependent protein kinase catalytic subunit alpha [K04345; EC 2.7.11.11]
  braf (100556317): B-Raf proto-oncogene, serine/threonine kinase [K04365; EC 2.7.11.1]
  raf1 (100557613): Raf-1 proto-oncogene, serine/threonine kinase [K04366; EC 2.7.11.1]
  mos (100553986): MOS proto-oncogene, serine/threonine kinase [K04367; EC 2.7.11.1]
  map2k1 (100558982): dual specificity mitogen-activated protein kinase kinase 1-like [K04368; EC 2.7.12.2]
  mapk1 (100555877): mitogen-activated protein kinase 1 [K04371; EC 2.7.11.24]
  mapk3 (100566699): mitogen-activated protein kinase 3 [K04371; EC 2.7.11.24]
  rps6ka3 (100552319): ribosomal protein S6 kinase A3 [K04373; EC 2.7.11.1]
  100553094: ribosomal protein S6 kinase alpha-6 [K04373; EC 2.7.11.1]
  rps6ka2 (100553161): ribosomal protein S6 kinase A2 [K04373; EC 2.7.11.1]
  rps6ka1 (100556996): ribosomal protein S6 kinase A1 [K04373; EC 2.7.11.1]
  rps6ka6 (100566114): ribosomal protein S6 kinase A6 [K04373; EC 2.7.11.1]
  mapk10 (100558211): mitogen-activated protein kinase 10 [K04440; EC 2.7.11.24]
  mapk8 (100561907): mitogen-activated protein kinase 8 [K04440; EC 2.7.11.24]
  mapk9 (100565814): mitogen-activated protein kinase 9 [K04440; EC 2.7.11.24]
  mapk12 (100563538): mitogen-activated protein kinase 12 [K04441; EC 2.7.11.24]
  mapk11 (100563731): mitogen-activated protein kinase 11 [K04441; EC 2.7.11.24]
  mapk13 (100567479): mitogen-activated protein kinase 13 [K04441; EC 2.7.11.24]
  mapk14 (100567676): mitogen-activated protein kinase 14 [K04441; EC 2.7.11.24]
  akt3 (100553927): AKT serine/threonine kinase 3 [K04456; EC 2.7.11.1]
  akt2 (100555477): AKT serine/threonine kinase 2 [K04456; EC 2.7.11.1]
  akt1 (100556289): AKT serine/threonine kinase 1 [K04456; EC 2.7.11.1]
  ins (100565615): insulin [K04526]
  gnai3 (100553120): G protein subunit alpha i3 [K04630]
  gnai1 (100559069): guanine nucleotide-binding protein G(i) subunit alpha-1 [K04630]
  gnai2 (100562211): G protein subunit alpha i2 [K04630]
  igf1r (100554064): insulin like growth factor 1 receptor [K05087; EC 2.7.10.1]
  igf1 (100566682): insulin like growth factor 1 [K05459]
  cdc25b (100568149): cell division cycle 25B [K05866; EC 3.1.3.48]
  cdc25c (100565034): cell division cycle 25C [K05867; EC 3.1.3.48]
  ccnb1 (100557278): cyclin B1 [K05868]
  ccna1 (100558206): cyclin A1 [K06627]
  ccna2 (100559864): cyclin A2 [K06627]
  plk1 (100558384): polo like kinase 1 [K06631; EC 2.7.11.21]
  pkmyt1 (100561512): protein kinase, membrane associated tyrosine/threonine 1 [K06633; EC 2.7.11.1]
  cdc25a (100558641): cell division cycle 25A [K06645; EC 3.1.3.48]
  cdc25a (103280245): M-phase inducer phosphatase 1 [K06645; EC 3.1.3.48]
  mad1l1 (100552348): MAD1 mitotic arrest deficient like 1 [K06679]
  100559807: GTPase HRas [K07827]
  kras (100563575): KRAS proto-oncogene, GTPase [K07827]
  adcy1 (100564004): adenylate cyclase 1 [K08041; EC 4.6.1.1]
  adcy2 (100555265): adenylate cyclase 2 [K08042; EC 4.6.1.1]
  adcy3 (100558229): adenylate cyclase 3 [K08043; EC 4.6.1.1]
  adcy4 (100562762): adenylate cyclase 4 [K08044; EC 4.6.1.1]
  adcy5 (100558125): adenylate cyclase 5 [K08045; EC 4.6.1.1]
  adcy6 (100558069): adenylate cyclase 6 [K08046; EC 4.6.1.1]
  adcy7 (100558751): adenylate cyclase 7 [K08047; EC 4.6.1.1]
  adcy8 (100556578): adenylate cyclase 8 [K08048; EC 4.6.1.1]
  adcy9 (100556223): adenylate cyclase 9 [K08049; EC 4.6.1.1]
  pgr (100555007): progesterone receptor [K08556]
  stk10 (100561488): serine/threonine kinase 10 [K08837; EC 2.7.11.1]
  araf (100562070): A-Raf proto-oncogene, serine/threonine kinase [K08845; EC 2.7.11.1]
  kif22 (100564935): kinesin family member 22 [K10403]
  aurka (100557828): aurora kinase A [K11481; EC 2.7.11.1]
  anapc13 (100562213): anaphase promoting complex subunit 13 [K12456]
  pde3b (100556429): phosphodiesterase 3B [K13296; EC 3.1.4.17]
  ccnp (100555671): cyclin N-terminal domain containing 2 [K21770]
  ccnb3 (100562513): cyclin B3 [K21771]
  anapc15 (100565539): anaphase promoting complex subunit 15 [K25228]
  anapc16 (100564116): anaphase promoting complex subunit 16 [K25229]

This pathway is Progesterone-mediated oocyte maturation - Anolis carolinensis (green anole).
KEGG pathway acs04914
Class: Organismal Systems > Endocrine system
